Organism: Homo sapiens

Components:
1. MYH7B (Myosin-7B, UniProt A7E2Y1)
2. ATP2C2 (Calcium-transporting ATPase type 2C member 2, UniProt O75185)
3. RLN2 (Prorelaxin H2, UniProt P04090)
4. ACTN3 (Alpha-actinin-3, UniProt Q08043)
5. ATP1A4 (Sodium/potassium-transporting ATPase subunit alpha-4, UniProt Q13733)
6. C5orf24 (UPF0461 protein C5orf24, UniProt Q7Z6I8)
7. SETD7 (Histone-lysine N-methyltransferase SETD7, UniProt Q8WTS6)
8. CHFR (E3 ubiquitin-protein ligase CHFR, UniProt Q96EP1)
9. LRRCC1 (Leucine-rich repeat and coiled-coil domain-containing protein 1, UniProt Q9C099)
10. AP4B1 (AP-4 complex subunit beta-1, UniProt Q9Y6B7)

hu.MAP: huMAP3_12864.1
Evidence: machine learning method evidence used in automatic assertion (ECO:0008004)

Complex: Predicted complex ACTN3-AP4B1-ATP1A4-ATP2C2 and others
Complex Portal accession: CPX-15498